One subsystem of EMBL GEMs Streptomyces pathocidini NRRL B 24287, a genome-scale metabolic model of Streptomyces pathocidini NRRL B 24287: 9 reactions and 15 genes.
The model file names no subsystems; reactions are grouped by the subsystem or pathway that their identifiers have in BiGG, VMH, KEGG or MetaCyc, so a group may be only a fragment of its pathway.

- 2-Dehydro-3-deoxy-D-gluconate 6-phosphate -> Glyceraldehyde 3-phosphate + Pyruvate in the cytosol. 2-dehydro-3-deoxy-phosphogluconate aldolase (EC 4.1.2.55), encoded by WP_055471553.1.
- Glyceraldehyde 3-phosphate + Sedoheptulose 7-phosphate <-> D-Erythrose 4-phosphate + D-Fructose 6-phosphate in the cytosol. Transaldolase (EC 2.2.1.2), encoded by WP_055471295.1.
- D-Erythrose 4-phosphate + D-Xylulose 5-phosphate <-> D-Fructose 6-phosphate + Glyceraldehyde 3-phosphate in the cytosol. Transketolase (EC 2.2.1.1), encoded by WP_055471296.1 or WP_055472491.1 or (WP_055474135.1 and WP_079101698.1).
- Alpha-D-Ribose 5-phosphate + D-Xylulose 5-phosphate <-> Glyceraldehyde 3-phosphate + Sedoheptulose 7-phosphate in the cytosol. Transketolase (EC 2.2.1.1), encoded by WP_055471296.1 or WP_055472491.1 or (WP_055474135.1 and WP_079101698.1).
- D-Glucose 6-phosphate + NADP+ <-> 6-phospho-D-glucono-1,5-lactone + H+ + NADPH in the cytosol. Glucose 6-phosphate dehydrogenase (EC 1.1.1.49), encoded by WP_055471304.1 or WP_079101211.1.
- 6-phospho-D-glucono-1,5-lactone + H2O -> 6-Phospho-D-gluconate + H+ in the cytosol. 6-phosphogluconolactonase (EC 3.1.1.31), encoded by WP_055471293.1 or WP_055474306.1.
- 6-Phospho-D-gluconate + NADP+ -> CO2 + NADPH + D-Ribulose 5-phosphate in the cytosol. Phosphogluconate dehydrogenase (EC 1.1.1.44), encoded by WP_055471752.1 or WP_055471970.1.
- D-Ribulose 5-phosphate <-> D-Xylulose 5-phosphate in the cytosol. Ribulose 5-phosphate 3-epimerase (EC 5.1.3.1), encoded by WP_055473349.1.
- Alpha-D-Ribose 5-phosphate <-> D-Ribulose 5-phosphate in the cytosol. Ribose-5-phosphate isomerase (EC 5.3.1.6), encoded by WP_055472819.1 or WP_055472864.1.

Subsystem: Pentose phosphate pathway